Krt33a
Organism: Rattus norvegicus (translated from human by orthology)
Evidence: text mining, prediction, high-throughput screens or automatic expansion of pathway diagrams; not curated as such by hand
Identifier: A0A8I6A0G6

Text-mined or predicted regulation:
Transcription factors without a cited paper, each regulates transcription of Krt33a: A0A0G2JXN7, A6HJD2, A6J8V5, A6JIQ4, Batf, Bcl11a, Chd2, Ebf1, Ep300, Mef2a, Mef2c, Nfkb1, Pax5, Rad21, Rxra, Six5, Smc3, Sp1, Spi1, Tbp, Tcf12, Usf2, Wrnip1, Yy1, Zeb1 [ENCODE-distal]; A0A8I5ZMQ8, Fos, Gata2, Hnf4a [PAZAR, DoRothEA confidence D]; Egr1 [ENCODE-distal, PAZAR, DoRothEA confidence D]